One subsystem of EMBL GEMs Nocardia paucivorans NBRC 100373, a genome-scale metabolic model of Nocardia paucivorans NBRC 100373: 4 reactions and 2 genes.
The model file names no subsystems; reactions are grouped by the subsystem or pathway that their identifiers have in BiGG, VMH, KEGG or MetaCyc, so a group may be only a fragment of its pathway.

reaction | equation | compartment | EC | gene rule | PMID
Amidase | H2O + Acetamide -> Acetate + Ammonium | cytosol | 3.5.1.4 | WP_040789618.1 | -
Choline dehydrogenase | Choline + NAD+ -> Betaine aldehyde + H+ + NADH | cytosol | 1.1.1.1 | WP_083874684.1 | -
G glutamyltransferase | L-Alanine + Reduced glutathione -> Cys-Gly + 5 L Glutamyl L alanine | cytosol | 2.3.2.2 | - | -
NH4OH dissociation | H+ + Ammonium hydroxide <-> H2O + Ammonium | cytosol | - | - | -

Genes: WP_040789618.1, WP_083874684.1

Subsystem: Other Amino Acid Metabolism